Arginine and proline metabolism - Abyssalbus ytuae
KEGG pathway fbm00330
Organism: Abyssalbus ytuae (Prokaryotes > Bacteria > Bacteroidota > Abyssalbus)
Projected from a reference pathway through KEGG orthologs, so not all of it need apply to this organism.
Class: Metabolism > Amino acid metabolism

Reactions:
* L-Arginine => Agmatine. L-Arginine <=> Agmatine + CO2 (R00566, EC 4.1.1.19). Catalysed by arginine decarboxylase: MQE35_17635.
* N4-Acetylaminobutanal => 4-Acetamidobutanoate. N4-Acetylaminobutanal + NAD+ + H2O <=> 4-Acetamidobutanoate + NADH + H+ (R05050, EC 1.2.1.3). Catalysed by aldehyde dehydrogenase (NAD+): MQE35_00055.
* L-Ornithine <=> L-Glutamate 5-semialdehyde. L-Ornithine + 2-Oxoglutarate <=> L-Glutamate 5-semialdehyde + L-Glutamate (R00667, EC 2.6.1.13). Catalysed by ornithine--oxo-acid transaminase: rocD (MQE35_02630).
* 4-Aminobutyraldehyde => 4-Aminobutanoate. 4-Aminobutyraldehyde + NADP+ + H2O <=> 4-Aminobutanoate + NADPH + H+ (R01986, EC 1.2.1.3). Catalysed by aldehyde dehydrogenase (NAD+): MQE35_00055.
* 4-Aminobutyraldehyde => 4-Aminobutanoate. 4-Aminobutyraldehyde + NAD+ + H2O <=> 4-Aminobutanoate + NADH + H+ (R02549, EC 1.2.1.3). Catalysed by aldehyde dehydrogenase (NAD+): MQE35_00055.
* Putrescine => N-Acetylputrescine. Acetyl-CoA + Putrescine <=> CoA + N-Acetylputrescine (R01154, EC 2.3.1.57). Catalysed by diamine N-acetyltransferase: MQE35_16335.
* N1-(3-Aminopropyl)agmatine => Urea + Spermidine. N1-(3-Aminopropyl)agmatine + H2O <=> Spermidine + Urea (R10347, EC 3.5.3.24). Catalysed by N1-aminopropylagmatine ureohydrolase: speB (MQE35_17640).
* L-erythro-4-Hydroxyglutamate => (4R)-4-Hydroxy-2-oxoglutarate. L-erythro-4-Hydroxyglutamate + 2-Oxoglutarate <=> (4R)-4-Hydroxy-2-oxoglutarate + L-Glutamate (R05052, EC 2.6.1.1). Catalysed by aspartate aminotransferase: MQE35_03585, MQE35_14790.
